# Exopolysaccharide biosynthesis - Micromonospora tulbaghiae
KEGG pathway mtua00543
Organism: Micromonospora tulbaghiae (Prokaryotes > Bacteria > Actinomycetota > Micromonospora)
Genes are placed on KEGG's reference pathway by orthology. The organism may not use every step.
Class: Metabolism > Glycan biosynthesis and metabolism

[Genes]
  CSH63_08055: glycosyltransferase WbuB [K03208]
  CSH63_21890: serine acetyltransferase [K00640; EC 2.3.1.30]
